# Photosynthesis > photophosphorylation > photosystem II > assembly > LHCII-stabilizing factor  (SEP3)

Organism: Glycine max
Source: MapMan bin assignment (MapMan store resource 533)

Genes assigned to this bin (3):
- LOC100780555 (light-harvesting complex-like protein 3 isotype 2, chloroplastic)
- LOC100789538 (light-harvesting complex-like protein 3 isotype 2, chloroplastic)
- LOC100802326 (chlorophyll A-B binding family protein)

Identifier: 1.1.1.3.21
Parent bin: Photosynthesis > photophosphorylation > photosystem II > assembly
